One subsystem of EMBL GEMs Acetobacter papayae JCM 25143, a genome-scale metabolic model of Acetobacter papayae JCM 25143: 79 reactions and 26 genes.
The model file names no subsystems; reactions are grouped by the subsystem or pathway that their identifiers have in BiGG, VMH, KEGG or MetaCyc, so a group may be only a fragment of its pathway.

reaction | equation | compartment | EC | gene rule | PMID
1,2 diacylglycerol transport via flipping (periplasm to cytoplasm, n-C16:0) | 1,2-Diacyl-sn-glycerol (dihexadecanoyl, n-C16:0) [periplasm] → 1,2-Diacyl-sn-glycerol (dihexadecanoyl, n-C16:0) [cytosol] | several | - | - | -
1,2 diacylglycerol transport via flipping (periplasm to cytoplasm, n-C18:0) | 1,2-Diacyl-sn-glycerol (dioctadecanoyl, n-C18:0) [periplasm] → 1,2-Diacyl-sn-glycerol (dioctadecanoyl, n-C18:0) [cytosol] | several | - | - | -
1,2 diacylglycerol transport via flipping (periplasm to cytoplasm, n-C18:1) | 1,2-Diacyl-sn-glycerol (dioctadec-11-enoyl, n-C18:1) [periplasm] → 1,2-Diacyl-sn-glycerol (dioctadec-11-enoyl, n-C18:1) [cytosol] | several | - | - | -
2-Acyl-sn-glycero-3-phosphoethanolamine (n-C18:1) transporter via facilitated diffusion (periplasm) | 2-Acyl-sn-glycero-3-phosphoethanolamine (n-C18:1) [periplasm] → 2-Acyl-sn-glycero-3-phosphoethanolamine (n-C18:1) [cytosol] | several | - | - | -
2-Acyl-sn-glycero-3-phosphoglycerol (n-C16:0) transporter via facilitated diffusion (periplasm) | 2-Acyl-sn-glycero-3-phosphoglycerol (n-C16:0) [periplasm] → 2-Acyl-sn-glycero-3-phosphoglycerol (n-C16:0) [cytosol] | several | - | - | -
2-Acyl-sn-glycero-3-phosphoglycerol (n-C16:1) transporter via facilitated diffusion (periplasm) | 2-Acyl-sn-glycero-3-phosphoglycerol (n-C16:1) [periplasm] → 2-Acyl-sn-glycero-3-phosphoglycerol (n-C16:1) [cytosol] | several | - | - | -
2-Acyl-sn-glycero-3-phosphoglycerol (n-C18:0) transporter via facilitated diffusion (periplasm) | 2-Acyl-sn-glycero-3-phosphoglycerol (n-C18:0) [periplasm] → 2-Acyl-sn-glycero-3-phosphoglycerol (n-C18:0) [cytosol] | several | - | - | -
2-Acyl-sn-glycero-3-phosphoglycerol (n-C18:1) transporter via facilitated diffusion (periplasm) | 2-Acyl-sn-glycero-3-phosphoglycerol (n-C18:1) [periplasm] → 2-Acyl-sn-glycero-3-phosphoglycerol (n-C18:1) [cytosol] | several | - | - | -
3OXOADPt LPAREN pp RPAREN | H+ [periplasm] + 3-Oxoadipate [periplasm] ⇌ H+ [cytosol] + 3-Oxoadipate [cytosol] | several | - | - | -
4-hydroxybenzoaldehyde transport in via proton symport  (periplasm) | H+ [periplasm] + 4-Hydroxybenzaldehyde [periplasm] → H+ [cytosol] + 4-Hydroxybenzaldehyde [cytosol] | several | - | - | -
Na+/Acetate symport (periplasm) | Acetate [periplasm] + Sodium [periplasm] ⇌ Acetate [cytosol] + Sodium [cytosol] | several | - | - | -
D-alanyl-D-alanine (DalaDala) transport via ABC system (periplasm) | ATP [cytosol] + H2O [cytosol] + D-Alanyl-D-alanine [periplasm] → ADP [cytosol] + D-Alanyl-D-alanine [cytosol] + H+ [cytosol] + Phosphate [cytosol] | several | - | - | -
Allantoin transport in via proton symport (periplasm) | Allantoin [periplasm] + H+ [periplasm] ⇌ Allantoin [cytosol] + H+ [cytosol] | several | - | WP_025859729.1 | -
L-arginine transport via ABC system (periplasm) | ATP [cytosol] + H2O [cytosol] + L-Arginine [periplasm] → ADP [cytosol] + L-Arginine [cytosol] + H+ [cytosol] + Phosphate [cytosol] | several | 3.6.3.21 | WP_025860658.1 and WP_025860659.1 | -
L-asparagine reversible transport via proton symport (periplasm) | L-Asparagine [periplasm] + H+ [periplasm] ⇌ L-Asparagine [cytosol] + H+ [cytosol] | several | - | WP_051542741.1 | -
Butanesulfonate transport via ABC system (periplasm) | ATP [cytosol] + H2O [cytosol] + Butanesulfonate [periplasm] → ADP [cytosol] + Butanesulfonate [cytosol] + H+ [cytosol] + Phosphate [cytosol] | several | - | (WP_025861654.1 and WP_035370320.1 and WP_081773603.1) or (WP_025861654.1 and WP_051543002.1 and WP_081773603.1) | -
Benzaldehyde transport in via proton symport (periplasm) | H+ [periplasm] + Benzaldehyde [periplasm] → H+ [cytosol] + Benzaldehyde [cytosol] | several | - | - | -
Calcium transport via ABC system (periplasm) | ATP [cytosol] + H2O [cytosol] + Calcium [periplasm] → ADP [cytosol] + Calcium [cytosol] + H+ [cytosol] + Phosphate [cytosol] | several | 3.6.3.8 | - | -
L-Cysteinylglycine (Cys-Gly) transport via ABC system (periplasm) | ATP [cytosol] + H2O [cytosol] + Cys-Gly [periplasm] → ADP [cytosol] + Cys-Gly [cytosol] + H+ [cytosol] + Phosphate [cytosol] | several | - | - | -
CO2 transporter via diffusion (periplasm) | CO2 [periplasm] ⇌ CO2 [cytosol] | several | - | none (spontaneous) | -
L-cysteine export via ABC system (cytoplasm to periplasm) | ATP [cytosol] + L-Cysteine [cytosol] + H2O [cytosol] → ADP [cytosol] + H+ [cytosol] + Phosphate [cytosol] + L-Cysteine [periplasm] | several | 3.6.3.21 | (WP_025859691.1 and WP_051542801.1) or (WP_025859691.1 and WP_081773461.1) | -
D-alanine transport in via proton symport (periplasm) | D-Alanine [periplasm] + H+ [periplasm] → D-Alanine [cytosol] + H+ [cytosol] | several | - | - | -
D-arabinose transport via proton antiport (periplasm) | H+ [periplasm] + D Arabinose [cytosol] → H+ [cytosol] + D Arabinose [periplasm] | several | - | WP_025860034.1 or WP_051542720.1 | -
Ethanesulfonate transport via ABC system (periplasm) | ATP [cytosol] + H2O [cytosol] + Ethanesulfonate [periplasm] → ADP [cytosol] + Ethanesulfonate [cytosol] + H+ [cytosol] + Phosphate [cytosol] | several | - | (WP_025861654.1 and WP_035370320.1 and WP_081773603.1) or (WP_025861654.1 and WP_051543002.1 and WP_081773603.1) | -
Ethanol reversible transport via diffusion (periplasm) | Ethanol [periplasm] ⇌ Ethanol [cytosol] | several | - | none (spontaneous) | -
Enterochelin transport (secretion) | Enterochelin [cytosol] + H+ [periplasm] → H+ [cytosol] + Enterochelin [periplasm] | several | - | - | -
Formate transport via diffusion (cytoplasm to periplasm) | Formate [cytosol] → Formate [periplasm] | several | - | - | -
D-galacturonate transport via proton symport, reversible (periplasm) | D-Galacturonate [periplasm] + H+ [periplasm] ⇌ D-Galacturonate [cytosol] + H+ [cytosol] | several | - | WP_025859773.1 | -
D-gluconate transport via proton symport, reversible (periplasm) | D-Gluconate [periplasm] + H+ [periplasm] ⇌ D-Gluconate [cytosol] + H+ [cytosol] | several | - | - | -
D-glucuronate transport via proton symport, reversible (periplasm) | D-Glucuronate [periplasm] + H+ [periplasm] ⇌ D-Glucuronate [cytosol] + H+ [cytosol] | several | - | WP_025859773.1 | -
L-glutamine transport via ABC system (periplasm) | ATP [cytosol] + H2O [cytosol] + L-Glutamine [periplasm] → ADP [cytosol] + L-Glutamine [cytosol] + H+ [cytosol] + Phosphate [cytosol] | several | 3.6.3.21 | WP_025860658.1 and WP_025860659.1 | -
Glycine betaine transport via ABC system (periplasm) | ATP [cytosol] + H2O [cytosol] + Glycine betaine [periplasm] → ADP [cytosol] + Glycine betaine [cytosol] + H+ [cytosol] + Phosphate [cytosol] | several | - | WP_025861248.1 and WP_025861250.1 and WP_025861251.1 | -
Glycerol transport via channel (periplasm) | Glycerol [cytosol] ⇌ Glycerol [periplasm] | several | - | none (spontaneous) | -
Glutathione export via ABC system (cytoplasm to periplasm) | ATP [cytosol] + Reduced glutathione [cytosol] + H2O [cytosol] → ADP [cytosol] + H+ [cytosol] + Phosphate [cytosol] + Reduced glutathione [periplasm] | several | - | (WP_025859691.1 and WP_051542801.1) or (WP_025859691.1 and WP_081773461.1) | -
H2O transport via diffusion (periplasm) | H2O [periplasm] ⇌ H2O [cytosol] | several | - | none (spontaneous) | -
Hydrogen transport diffusion (periplasm) | H2 [periplasm] ⇌ H2 [cytosol] | several | - | none (spontaneous) | -
Hexanoate transport via proton symport, reversible (periplasm) | H+ [periplasm] + Hexanoate (n-C6:0) [periplasm] ⇌ H+ [cytosol] + Hexanoate (n-C6:0) [cytosol] | several | - | - | -
L-histidine transport via ABC system (periplasm) | ATP [cytosol] + H2O [cytosol] + L-Histidine [periplasm] → ADP [cytosol] + H+ [cytosol] + L-Histidine [cytosol] + Phosphate [cytosol] | several | 3.6.3.21 | WP_025860658.1 and WP_025860659.1 | -
Indole transport via proton symport, irreversible (periplasm) | H+ [cytosol] + Indole [cytosol] → H+ [periplasm] + Indole [periplasm] | several | - | WP_025860225.1 or WP_025860561.1 or (WP_025860224.1 and WP_025860561.1) | -
Isethionate transport via ABC system (periplasm) | ATP [cytosol] + H2O [cytosol] + Isethionic acid [periplasm] → ADP [cytosol] + H+ [cytosol] + Isethionic acid [cytosol] + Phosphate [cytosol] | several | - | (WP_025861654.1 and WP_035370320.1 and WP_081773603.1) or (WP_025861654.1 and WP_051543002.1 and WP_081773603.1) | -
Methanol reversible transport via diffusion (periplasm) | Methanol [periplasm] ⇌ Methanol [cytosol] | several | - | none (spontaneous) | -
Methanesulfonate transport via ABC system (periplasm) | ATP [cytosol] + H2O [cytosol] + Methanesulfonate [periplasm] → ADP [cytosol] + H+ [cytosol] + Methanesulfonate [cytosol] + Phosphate [cytosol] | several | - | (WP_025861654.1 and WP_035370320.1 and WP_081773603.1) or (WP_025861654.1 and WP_051543002.1 and WP_081773603.1) | -
NMN transport via NMN glycohydrolase (periplasm) | H2O [cytosol] + NMN [periplasm] → H+ [cytosol] + Nicotinamide [cytosol] + Alpha-D-Ribose 5-phosphate [cytosol] | several | 3.2.2.14 | - | -
Phosphatidate transport via ABC system (n-C14:1, periplasm) | ATP [cytosol] + H2O [cytosol] + 1,2-ditetradec-7-enoyl-sn-glycerol 3-phosphate [cytosol] → ADP [cytosol] + H+ [cytosol] + Phosphate [cytosol] + 1,2-ditetradec-7-enoyl-sn-glycerol 3-phosphate [periplasm] | several | - | WP_025860039.1 | -
Phosphatidate transport via ABC system (n-C18:1, periplasm) | ATP [cytosol] + H2O [cytosol] + 1,2-dioctadec-11-enoyl-sn-glycerol 3-phosphate [cytosol] → ADP [cytosol] + H+ [cytosol] + Phosphate [cytosol] + 1,2-dioctadec-11-enoyl-sn-glycerol 3-phosphate [periplasm] | several | - | WP_025860039.1 | -
Phosphatidylethanolamine transport via ABC system (n-C12:0, periplasm) | ATP [cytosol] + H2O [cytosol] + Phosphatidylethanolamine (didodecanoyl, n-C12:0) [cytosol] → ADP [cytosol] + H+ [cytosol] + Phosphate [cytosol] + Phosphatidylethanolamine (didodecanoyl, n-C12:0) [periplasm] | several | - | WP_025860039.1 | -
Phosphatidylethanolamine transport via ABC system (n-C14:0, periplasm) | ATP [cytosol] + H2O [cytosol] + Phosphatidylethanolamine (ditetradecanoyl, n-C14:0) [cytosol] → ADP [cytosol] + H+ [cytosol] + Phosphate [cytosol] + Phosphatidylethanolamine (ditetradecanoyl, n-C14:0) [periplasm] | several | - | WP_025860039.1 | -
Phosphatidylethanolamine transport via ABC system (n-C16:0, periplasm) | ATP [cytosol] + H2O [cytosol] + Phosphatidylethanolamine (dihexadecanoyl, n-C16:0) [cytosol] → ADP [cytosol] + H+ [cytosol] + Phosphate [cytosol] + Phosphatidylethanolamine (dihexadecanoyl, n-C16:0) [periplasm] | several | - | WP_025860039.1 | -
Phosphatidylethanolamine transport via ABC system (n-C18:0, periplasm) | ATP [cytosol] + H2O [cytosol] + Phosphatidylethanolamine (dioctadecanoyl, n-C18:0) [cytosol] → ADP [cytosol] + H+ [cytosol] + Phosphate [cytosol] + Phosphatidylethanolamine (dioctadecanoyl, n-C18:0) [periplasm] | several | - | WP_025860039.1 | -
Phosphatidylethanolamine transport via ABC system (n-C18:1, periplasm) | ATP [cytosol] + H2O [cytosol] + Phosphatidylethanolamine (dioctadec-11-enoyl, n-C18:1) [cytosol] → ADP [cytosol] + H+ [cytosol] + Phosphate [cytosol] + Phosphatidylethanolamine (dioctadec-11-enoyl, n-C18:1) [periplasm] | several | - | WP_025860039.1 | -
Phosphatidylglycerol transport via ABC system (n-C16:0, periplasm) | ATP [cytosol] + H2O [cytosol] + Phosphatidylglycerol (dihexadecanoyl, n-C16:0) [cytosol] → ADP [cytosol] + H+ [cytosol] + Phosphate [cytosol] + Phosphatidylglycerol (dihexadecanoyl, n-C16:0) [periplasm] | several | - | WP_025860039.1 | -
Phosphatidylglycerol transport via ABC system (n-C16:1, periplasm) | ATP [cytosol] + H2O [cytosol] + Phosphatidylglycerol (dihexadec-9-enoyl, n-C16:1) [cytosol] → ADP [cytosol] + H+ [cytosol] + Phosphate [cytosol] + Phosphatidylglycerol (dihexadec-9-enoyl, n-C16:1) [periplasm] | several | - | WP_025860039.1 | -
Phosphatidylglycerol transport via ABC system (n-C18:0, periplasm) | ATP [cytosol] + H2O [cytosol] + Phosphatidylglycerol (dioctadecanoyl, n-C18:0) [cytosol] → ADP [cytosol] + H+ [cytosol] + Phosphate [cytosol] + Phosphatidylglycerol (dioctadecanoyl, n-C18:0) [periplasm] | several | - | WP_025860039.1 | -
Phosphatidylglycerol transport via ABC system (n-C18:1, periplasm) | ATP [cytosol] + H2O [cytosol] + Phosphatidylglycerol (dioctadec-11-enoyl, n-C18:1) [cytosol] → ADP [cytosol] + H+ [cytosol] + Phosphate [cytosol] + Phosphatidylglycerol (dioctadec-11-enoyl, n-C18:1) [periplasm] | several | - | WP_025860039.1 | -
Phosphatidylglycerophosphate transport via ABC system (n-C16:0, periplasm) | ATP [cytosol] + H2O [cytosol] + Phosphatidylglycerophosphate (dihexadecanoyl, n-C16:0) [cytosol] → ADP [cytosol] + H+ [cytosol] + Phosphate [cytosol] + Phosphatidylglycerophosphate (dihexadecanoyl, n-C16:0) [periplasm] | several | - | WP_025860039.1 | -
Phosphatidylglycerophosphate transport via ABC system (n-C16:1, periplasm) | ATP [cytosol] + H2O [cytosol] + Phosphatidylglycerophosphate (dihexadec-9-enoyl, n-C16:1) [cytosol] → ADP [cytosol] + H+ [cytosol] + Phosphate [cytosol] + Phosphatidylglycerophosphate (dihexadec-9-enoyl, n-C16:1) [periplasm] | several | - | WP_025860039.1 | -
Phosphatidylglycerophosphate transport via ABC system (n-C18:0, periplasm) | ATP [cytosol] + H2O [cytosol] + Phosphatidylglycerophosphate (dioctadecanoyl, n-C18:0) [cytosol] → ADP [cytosol] + H+ [cytosol] + Phosphate [cytosol] + Phosphatidylglycerophosphate (dioctadecanoyl, n-C18:0) [periplasm] | several | - | WP_025860039.1 | -
Phosphatidylglycerophosphate transport via ABC system (n-C18:1, periplasm) | ATP [cytosol] + H2O [cytosol] + Phosphatidylglycerophosphate (dioctadec-11-enoyl, n-C18:1) [cytosol] → ADP [cytosol] + H+ [cytosol] + Phosphate [cytosol] + Phosphatidylglycerophosphate (dioctadec-11-enoyl, n-C18:1) [periplasm] | several | - | WP_025860039.1 | -
L-phenylalanine reversible transport via proton symport (periplasm) | H+ [periplasm] + L-Phenylalanine [periplasm] ⇌ H+ [cytosol] + L-Phenylalanine [cytosol] | several | - | WP_025859994.1 | -
Na+/Propionate symporter (periplasm) | Sodium [periplasm] + Propionate (n-C3:0) [periplasm] → Sodium [cytosol] + Propionate (n-C3:0) [cytosol] | several | - | - | -
L-proline transport via ABC system (periplasm) | ATP [cytosol] + H2O [cytosol] + L-Proline [periplasm] → ADP [cytosol] + H+ [cytosol] + Phosphate [cytosol] + L-Proline [cytosol] | several | - | WP_025861248.1 and WP_025861250.1 and WP_025861251.1 | -
L-proline reversible transport via proton symport (periplasm) | H+ [periplasm] + L-Proline [periplasm] ⇌ H+ [cytosol] + L-Proline [cytosol] | several | - | - | -
Putrescine transport via ABC system (periplasm) | ATP [cytosol] + H2O [cytosol] + Putrescine [periplasm] → ADP [cytosol] + H+ [cytosol] + Phosphate [cytosol] + Putrescine [cytosol] | several | 3.6.3.31 | WP_081773432.1 | -
Putrescine transport in via proton symport | H+ [periplasm] + Putrescine [periplasm] → H+ [cytosol] + Putrescine [cytosol] | several | - | WP_025861682.1 | -
Sulfoacetate transport via ABC system (periplasm) | ATP [cytosol] + H2O [cytosol] + Sulfoacetate [periplasm] → ADP [cytosol] + H+ [cytosol] + Phosphate [cytosol] + Sulfoacetate [cytosol] | several | - | (WP_025861654.1 and WP_035370320.1 and WP_081773603.1) or (WP_025861654.1 and WP_051543002.1 and WP_081773603.1) | -
Taurine transport via ABC system (periplasm) | ATP [cytosol] + H2O [cytosol] + Taurine [periplasm] → ADP [cytosol] + H+ [cytosol] + Phosphate [cytosol] + Taurine [cytosol] | several | 3.6.3.36 | WP_025861654.1 and WP_035370320.1 and WP_081773603.1 | -
L-tyrosine reversible transport via proton symport (periplasm) | H+ [periplasm] + L-Tyrosine [periplasm] ⇌ H+ [cytosol] + L-Tyrosine [cytosol] | several | - | WP_025859994.1 | -
UHBZ1t LPAREN pp RPAREN | H+ [periplasm] + 4-Hydroxybenzoate [periplasm] ⇌ 4-Hydroxybenzoate [cytosol] + H+ [cytosol] | several | - | - | -
L-valine reversible transport via proton symport (periplasm) | H+ [periplasm] + L-Valine [periplasm] ⇌ H+ [cytosol] + L-Valine [cytosol] | several | - | - | -
4-aminobutyrate transport in via proton symport (periplasm) | 4-Aminobutanoate [periplasm] + H+ [periplasm] → 4-Aminobutanoate [cytosol] + H+ [cytosol] | several | - | WP_025861528.1 | -
4-aminobutyrate/glutamate antiport (periplasm) | 4-Aminobutanoate [cytosol] + L-Glutamate [periplasm] ⇌ L-Glutamate [cytosol] + 4-Aminobutanoate [periplasm] | several | - | - | -
L-arabinose transport via proton symport (periplasm) | L-Arabinose [periplasm] + H+ [periplasm] ⇌ L-Arabinose [cytosol] + H+ [cytosol] | several | - | - | -
L-arabinose transport via proton antiport (periplasm) | L-Arabinose [cytosol] + H+ [periplasm] → H+ [cytosol] + L-Arabinose [periplasm] | several | - | WP_051542720.1 | -
Lactose transport via proton aniport (periplasm) | Lactose [cytosol] + H+ [periplasm] → H+ [cytosol] + Lactose [periplasm] | several | - | WP_051542720.1 | -
Lactose transport via proton symport (periplasm) | H+ [periplasm] + Lactose [periplasm] ⇌ H+ [cytosol] + Lactose [cytosol] | several | - | - | -
L-lysine transport via ABC system (periplasm) | ATP [cytosol] + H2O [cytosol] + L-Lysine [periplasm] → ADP [cytosol] + H+ [cytosol] + L-Lysine [cytosol] + Phosphate [cytosol] | several | 3.6.3.21 | WP_025860658.1 and WP_025860659.1 | -
L-lysine transport out via proton antiport (cytoplasm to periplasm) | L-Lysine [cytosol] + H+ [periplasm] → H+ [cytosol] + L-Lysine [periplasm] | several | - | WP_025859906.1 | -
Melibiose transport in via symport (periplasm) | H+ [periplasm] + Melibiose [periplasm] → H+ [cytosol] + Melibiose [cytosol] | several | - | - | -
Melibiose transport in via antiport (periplasm) | Melibiose [cytosol] + H+ [periplasm] → H+ [cytosol] + Melibiose [periplasm] | several | - | WP_051542720.1 | -

Genes: WP_025861528.1, WP_025859729.1, WP_051542720.1, WP_025860658.1, WP_025860659.1, WP_051542741.1, WP_025861654.1, WP_035370320.1, WP_081773603.1, WP_051543002.1, WP_025859691.1, WP_051542801.1, WP_081773461.1, WP_025860034.1, WP_025859773.1, WP_025861248.1, WP_025861250.1, WP_025861251.1, WP_025860225.1, WP_025860561.1, WP_025860224.1, WP_025859906.1, WP_025860039.1, WP_025859994.1, WP_081773432.1, WP_025861682.1

Subsystem: Transport, Inner Membrane